Protein translocation > chloroplast
Eucalyptus grandis, MapMan bin assignment (PLAZA 5.0)

Identifier: 23.1
Parent bin: Protein translocation
Child terms with annotated genes: Protein translocation > chloroplast > outer envelope insertion system (2); Protein translocation > chloroplast > outer envelope TOC translocation system (12); Protein translocation > chloroplast > inner envelope TIC translocation system (23); Protein translocation > chloroplast > inner envelope Sec2 post-import insertion system (3); Protein translocation > chloroplast > thylakoid membrane Sec1 translocation system (5); Protein translocation > chloroplast > thylakoid membrane Tat translocation system (2); Protein translocation > chloroplast > thylakoid membrane SRP insertion system (8)

Protein translocation > chloroplast > outer envelope insertion system (2):
- Eucgr.H01461
- LOC104419067 (ankyrin repeat domain-containing protein 2A)

Protein translocation > chloroplast > outer envelope TOC translocation system (12):
LOC104450641 LOC104434745 LOC104432695 LOC104423234 LOC104425838 LOC104456789 LOC104450634 LOC104453412 LOC104436236 LOC104429082 LOC104450253 LOC104424302

Protein translocation > chloroplast > inner envelope TIC translocation system (23):
Eucgr.G01321, Eucgr.G01505, Eucgr.H01298, Eucgr.I01027, LOC104415887, LOC104419476, LOC104419791, LOC104421259, LOC104425569, LOC104425977, LOC104428679, LOC104434133, LOC104437726, LOC104438402, LOC104440665, LOC104441737, LOC104441740, LOC104442338, LOC104442911, LOC104449332, LOC104451031, LOC104452656, LOC104454080

Protein translocation > chloroplast > inner envelope Sec2 post-import insertion system (3):
Eucgr.F03833 LOC104426668 LOC104453154

Protein translocation > chloroplast > thylakoid membrane Sec1 translocation system (5):
- Eucgr.B01085
- Eucgr.L01274
- LOC104437456 (preprotein translocase subunit SCY1, chloroplastic)
- LOC104430737 (preprotein translocase subunit SECE1)
- LOC104434338 (protein translocase subunit SECA1, chloroplastic)

Protein translocation > chloroplast > thylakoid membrane Tat translocation system (2):
LOC104433169 LOC104424434

Protein translocation > chloroplast > thylakoid membrane SRP insertion system (8):
Eucgr.C02535, LOC104418999, LOC104432748, LOC104433465, LOC104437519, LOC104443480, LOC104447746, LOC104450224
